Peptidoglycan recycling in Massilia cellulosiltytica

Class: Cell wall biogenesis. Proteins placed by automatic annotation (unreviewed entries).

Member: anhydro-N-acetylmuramic acid kinase (EC 2.7.1.170). Genes: anmK (GPY61_18785, A0A7X3K8Y1)
  1,6-anhydro-N-acetyl-beta-muramate + ATP + H2O = N-acetyl-D-muramate 6-phosphate + ADP + H(+) [RHEA:24952]
Member: N-acetylmuramic acid 6-phosphate etherase (EC 4.2.1.126). Genes: murQ (GPY61_04190, A0A7X3FW82)
  N-acetyl-D-muramate 6-phosphate + H2O = N-acetyl-D-glucosamine 6-phosphate + (R)-lactate [RHEA:26410]
Member: UDP-N-acetylmuramate L-alanyl-gamma-D-glutamyl-meso-2,6-diaminoheptanedioate ligase (EC 6.3.2.45). Genes: mpl (GPY61_15210, A0A7X3K7W0)
  UDP-N-acetyl-alpha-D-muramate + L-alanyl-gamma-D-glutamyl-meso-2,6-diaminopimelate + ATP = UDP-N-acetyl-alpha-D-muramoyl-L-alanyl-gamma-D-glutamyl-meso-2,6-diaminopimelate + ADP + phosphate + H(+) [RHEA:29563]
